# Alanine, aspartate and glutamate metabolism - Blautia liquoris
KEGG pathway bliq00250
Organism: Blautia liquoris (Prokaryotes > Bacteria > Clostridia > Blautia)
Genes are placed on KEGG's reference pathway by orthology. The organism may not use every step.
Only part of this genome's gene assignments is listed here.
Class: Metabolism > Amino acid metabolism

## Reactions
- L-Glutamate <=> Ammonia + 2-Oxoglutarate. L-Glutamate + NADP+ + H2O <=> 2-Oxoglutarate + Ammonia + NADPH + H+ (R00248, EC 1.4.1.4). Catalysed by glutamate dehydrogenase (NADP+): gdhA (INP51_00145).
- L-Glutamine => Ammonia + L-Glutamate. L-Glutamine + H2O <=> L-Glutamate + Ammonia (R00256, EC 6.3.5.5). Catalysed by carbamoyl-phosphate synthase large subunit: carB (INP51_03960).
- L-Glutamine => Carbamoyl phosphate. 2 ATP + L-Glutamine + HCO3- + H2O <=> 2 ADP + Orthophosphate + L-Glutamate + Carbamoyl phosphate (R00575, EC 6.3.5.5). Catalysed by carbamoyl-phosphate synthase large subunit: carB.
- L-Glutamine => D-Glucosamine 6-phosphate. L-Glutamine + D-Fructose 6-phosphate <=> L-Glutamate + D-Glucosamine 6-phosphate (R00768, EC 2.6.1.16). Catalysed by glutamine---fructose-6-phosphate transaminase (isomerizing): glmS (INP51_03920).
- L-Aspartate <=> L-Asparagine. ATP + L-Aspartate + L-Glutamine + H2O <=> AMP + Diphosphate + L-Asparagine + L-Glutamate (R00578, EC 6.3.5.4). Catalysed by asparagine synthase (glutamine-hydrolysing): asnB (INP51_03145).
- L-Aspartate => N6-(1,2-Dicarboxyethyl)-AMP. GTP + IMP + L-Aspartate <=> GDP + Orthophosphate + N6-(1,2-Dicarboxyethyl)-AMP (R01135, EC 6.3.4.4). Catalysed by adenylosuccinate synthase: INP51_02380.
- L-Aspartate => N-Carbamoyl-L-aspartate. Carbamoyl phosphate + L-Aspartate <=> Orthophosphate + N-Carbamoyl-L-aspartate (R01397, EC 2.1.3.2). Catalysed by aspartate carbamoyltransferase catalytic subunit: pyrB (INP51_09205).
- N-(L-Arginino)succinate => Fumarate. N-(L-Arginino)succinate <=> Fumarate + L-Arginine (R01086, EC 4.3.2.1). Catalysed by argininosuccinate lyase: argH (INP51_07960).
